Organism: Chondrus crispus
Source: MapMan bin assignment (Mercator4 X4, Ensembl Plants 39)

Genes assigned to this bin (5):
CHC_T00002766001, CHC_T00006407001, CHC_T00008003001, CHC_T00010187001, dnaK

MapMan bin: External stimuli response > temperature > Hsp (heat-shock-responsive protein) families > Hsp70 family > DnaK protein
Identifier: 26.3.2.3.1
Parent bin: External stimuli response > temperature > Hsp (heat-shock-responsive protein) families > Hsp70 family
